Pathway: Ribosome biogenesis in eukaryotes - Pyrodictium delaneyi
KEGG pathway pdl03008
Organism: Pyrodictium delaneyi (Prokaryotes > Archaea > Thermoproteota > Pyrodictium)
Genes are placed on KEGG's reference pathway by orthology. The organism may not use every step.
Class: Genetic Information Processing > Translation

[Genes]
* Pyrde_1990: hypothetical protein [K14561]
* Pyrde_0568: rRNA biogenesis protein Nop56/Nop58 [K14564]
* Pyrde_0509: Ribosome biogenesis protein Nop10 [K11130]
* Pyrde_0473: ribosome biogenesis protein [K14568; EC 2.1.1.260]
* Pyrde_2006: RNase P/RNase MRP subunit POP5 [K03537; EC 3.1.26.5]
* Pyrde_2007: RNase P/RNase MRP subunit p30 [K03539; EC 3.1.26.5]
* Pyrde_0482: GTP-binding protein [K06943]
* Pyrde_0957: hypothetical protein [K07562]
* Pyrde_1090: hypothetical protein [K07562]
* Pyrde_0466: translation initiation factor IF-6 [K03264]
* Pyrde_1995: putative RNA-associated protein [K14574]
* Pyrde_0057: putative nucleotide kinase [K18532; EC 2.7.4.3]
* Pyrde_1261: Serine/threonine-protein kinase [K07178; EC 2.7.11.1]
* Pyrde_0614: RIO-like serine/threonine kinase [K07179; EC 2.7.11.1]
